Organism: Pandoraea sputorum. Proteins placed by automatic annotation (unreviewed entries).

Sub-pathway: pyridoxine 5'-phosphate from D-erythrose 4-phosphate
Step 3 of 5: phosphoserine transaminase (EC 2.6.1.52). Genes: serC (SAMEA4530655_03576, A0A239SNA0)
  4-(phosphooxy)-L-threonine + 2-oxoglutarate = (R)-3-hydroxy-2-oxo-4-phosphooxybutanoate + L-glutamate [RHEA:16573]
  O-phospho-L-serine + 2-oxoglutarate = 3-phosphooxypyruvate + L-glutamate [RHEA:14329]
Step 4 of 5: 4-hydroxythreonine-4-phosphate dehydrogenase (EC 1.1.1.262). Genes: pdxA1 (SAMEA4530655_04412, A0A239SW71)
  4-(phosphooxy)-L-threonine + NAD(+) = 3-amino-2-oxopropyl phosphate + CO2 + NADH [RHEA:32275]
Step 5 of 5: pyridoxine 5'-phosphate synthase (EC 2.6.99.2). Genes: pdxJ (SAMEA4530655_04185, A0A239SS52)
  3-amino-2-oxopropyl phosphate + 1-deoxy-D-xylulose 5-phosphate = pyridoxine 5'-phosphate + phosphate + 2 H2O + H(+) [RHEA:15265]

Pathway: pyridoxine 5'-phosphate biosynthesis (cofactor biosynthesis) in Pandoraea sputorum.
